Organism: Solanum tuberosum
Source: MapMan bin assignment (PLAZA 5.0)

Genes assigned to this bin (3):
- LOC102578435 (protein OSB2, chloroplastic-like)
- LOC102583761 (protein OSB1, mitochondrial-like)
- PGSC0003DMG400001770

MapMan bin: Cell cycle organisation > organellar DNA replication > single-stranded DNA (ssDNA) maintenance > ssDNA-binding protein (OSB)
Identifier: 13.5.5.2
Parent bin: Cell cycle organisation > organellar DNA replication > single-stranded DNA (ssDNA) maintenance
